Organism: Pollutimonas thiosulfatoxidans. Proteins placed by automatic annotation (unreviewed entries).

Sub-pathway: 5-phospho-alpha-D-ribose 1-diphosphate from D-ribose 5-phosphate (route I)
Step 1 of 1: ribose-phosphate diphosphokinase (EC 2.7.6.1). Genes: prs (CKA81_00585, A0A451FSH0)
  D-ribose 5-phosphate + ATP = 5-phospho-alpha-D-ribose 1-diphosphate + AMP + H(+) [RHEA:15609]

Sub-pathway: 5-phospho-alpha-D-ribose 1-diphosphate from D-ribose 5-phosphate (route II)
Step 3 of 3: ribose 1,5-bisphosphate phosphokinase (EC 2.7.4.23). Genes: phnN (CKA81_15360, A0A410GFJ9)
  alpha-D-ribose 1,5-bisphosphate + ATP = 5-phospho-alpha-D-ribose 1-diphosphate + ADP [RHEA:20109]

Pathway: 5-phospho-alpha-D-ribose 1-diphosphate biosynthesis (metabolic intermediate biosynthesis) in Pollutimonas thiosulfatoxidans.
